Oxidoreductases: acting on superoxide as acceptor (EC 1.15) in the metabolic network seed_Seed272623_1 of Lactococcus lactis subsp. lactis (strain IL1403) (Streptococcus lactis)

- superoxide:superoxide oxidoreductase (rxn00206): 2 superoxide + 2 H(+) => H2O2 + O2 [cytoplasm]. Genes: peg.416. EC 1.15.1.1
